Glycerophospholipid metabolism in Streptomyces cinnamoneus

Class: Membrane lipid metabolism. Proteins placed by automatic annotation (unreviewed entries).

Member: glycerol-3-phosphate dehydrogenase [NAD(P)(+)] (EC 1.1.1.94); glycerol-3-phosphate dehydrogenase (NAD(+)) (EC 1.1.1.8). Genes: gpsA (BLA24_23490, A0A2G1XCU3)
  sn-glycerol 3-phosphate + NAD(+) = dihydroxyacetone phosphate + NADH + H(+) [RHEA:11092]
  sn-glycerol 3-phosphate + NADP(+) = dihydroxyacetone phosphate + NADPH + H(+) [RHEA:11096]
